Pathway: Vitamin digestion and absorption - Anastrepha ludens (Mexican fruit fly)
KEGG pathway alud04977
Organism: Anastrepha ludens (Mexican fruit fly) (Eukaryotes > Animals > Insects > Diptera)
Genes are placed on KEGG's reference pathway by orthology. The organism may not use every step.
Class: Organismal Systems > Digestive system

Interactions and regulation (reference wiring, genes placed by orthology):
* Key: -> activation, -| inhibition, => induced expression, =| repressed expression, --- binding, -+- dissociation, ..> indirect effect, -/- lost interaction, ... state change.
* 128856998 [CUBN]/128861216 [CUBN] --- Amnionless
* Cyanocobalamin/Methylcobalamin/Cobamide coenzyme --- 128856998 [CUBN]/128861216 [CUBN]

Genes:
* 128856998: cubilin homolog [K14616]
* 128861216: cubilin homolog [K14616]
* Amnionless (128865091): protein amnionless [K18259]
* MRP (128863670): multidrug resistance-associated protein 1 isoform X1 [K05665; EC 7.6.2.3]
* 128856386: thiamine transporter 1-like [K14610]
* 128862898: thiamine transporter 1 [K14610]
* 128862913: thiamine transporter 1-like [K14610]
* 128856030: solute carrier family 52, riboflavin transporter, member 3-A isoform X1 [K14620]
* 128855077: solute carrier family 23 member 2 [K14611]
* 128866576: proton-coupled folate transporter-like [K14613]
